Organism: Drosophila melanogaster

Inferred computationally, by protein orthology, from the curated human pathway; names of forms and residue numbers follow that pathway's proteins.

Steps, following the curated links (steps without a link are placed after those that make their inputs):

Step 1. LTBP1, LTBP3 bind TGF-Beta
3 LTBP1 (CG32373) + TGFB:LAP → LTBP1,LTBP3:TGFB:LAP
Compartment: extracellular region
Where:
  TGFB:LAP = any of TGFB1:LAP1, TGFB2:LAP2, TGFB3:LAP3
  TGFB1:LAP1 = complex of Dimeric TGFB1, 2 dpp(30-278)
  Dimeric TGFB1 = complex of 2 dpp(279-390)
  TGFB2:LAP2 = complex of 2 dpp(21-302), 2 dpp(303-414)
  TGFB3:LAP3 = complex of 2 dpp(24-300), 2 dpp(301-412)
  LTBP1,LTBP3:TGFB:LAP = any of LTBP1:TGFB1:LAP1, LTBP1,LTBP3:TGFB2:LAP2, LTBP1,LTBP3:TGFB3:LAP3
  LTBP1:TGFB1:LAP1 = complex of TGFB1:LAP1, LTBP1 (CG32373)
  LTBP1,LTBP3:TGFB2:LAP2 = complex of TGFB2:LAP2, LTBP1 (CG32373)
  LTBP1,LTBP3:TGFB3:LAP3 = complex of LTBP1 (CG32373), TGFB3:LAP3
References, PMID: 19349279, 8756760, 15307633, 18585707, 10930463, 19513754, 21900405, 21175431, 10646116, 12429738
Leads to: step 2

Step 2. Latent TGF-beta-1 binds integrins
LTBP1:TGFB1:LAP1 [extracellular region] + LAP1 binding-integrins [plasma membrane] → LTBP1:TGFB1:LAP1:LAP1-binding integrins [plasma membrane]
Where:
  LAP1 binding-integrins = any of Integrin alphaVbeta1, Integrin alphaVbeta3, Integrin alphaVbeta5, Integrin alphaVbeta6, Integrin alphaVbeta8, Integrin alpha8beta1
  Integrin alphaVbeta1 = complex of if(31-1048), mys(21-798)
  Integrin alphaVbeta3 = complex of if(31-1048), Homologues of ITGB3
  Homologues of ITGB3 = any of mys(27-788), Itgbn(27-788)
  Integrin alphaVbeta5 = complex of if(31-1048), Homologues of ITGB5
  Homologues of ITGB5 = any of mys(24-799), Itgbn(24-799)
  Integrin alphaVbeta6 = complex of if(31-1048), Homologues of ITGB6
  Homologues of ITGB6 = any of mys(22-788), Itgbn(22-788)
  Integrin alphaVbeta8 = complex of Homologues of ITGB8, if(31-1048)
  Homologues of ITGB8 = any of mys(43-769), Itgbn(43-769)
  Integrin alpha8beta1 = complex of if(39-1063), mys(21-798)
  LTBP1:TGFB1:LAP1:LAP1-binding integrins = complex of TGFB1:LAP1, LTBP1 (CG32373), LAP1 binding-integrins
References, PMID: 11970960, 9725916, 10025398, 12415008, 12358597, 16877343

Step 3. Latent TGF-beta-3 binds integrins
LAP3-binding integrins [plasma membrane] + TGFB3:LAP3 [extracellular region] → TGF-beta-3:LAP3:LAP3-binding integrins [plasma membrane]
Where:
  LAP3-binding integrins = any of Integrin alphaVbeta1, Integrin alphaVbeta3, Integrin alphaVbeta5, Integrin alphaVbeta6, Integrin alphaVbeta8
  TGF-beta-3:LAP3:LAP3-binding integrins = complex of LAP3-binding integrins, TGFB3:LAP3
References, PMID: 21646718, 12358597

Participating genes (5): CG32373, Itgbn, dpp, if, mys

Pathway: Molecules associated with elastic fibres
Reactome R-DME-2129379

Parent pathway: Elastic fibre formation

References, PMID: 18547105, 11805834, 1689758, 10821830, 11723132, 12429738, 18228265, 10419484, 8458869, 7534784, 12082143, 12124775, 21900405, 8557636